Tricarboxylic acid cycle in Ferrimonas marina

Class: Carbohydrate metabolism. Proteins placed by automatic annotation (unreviewed entries).

Sub-pathway: isocitrate from oxaloacetate
Step 1 of 2: citrate synthase (unknown stereospecificity) (EC 2.3.3.16); citrate (Si)-synthase (EC 2.3.3.1). Genes: SAMN02745129_4322 (A0A1M5YR48)
  oxaloacetate + acetyl-CoA + H2O = citrate + CoA + H(+) [RHEA:16845]
Step 1 of 2: citrate synthase (unknown stereospecificity) (EC 2.3.3.16); citrate (Si)-synthase (EC 2.3.3.1); 2-methylcitrate synthase (EC 2.3.3.5). Genes: SAMN02745129_3681 (A0A1M5XT91)
  oxaloacetate + acetyl-CoA + H2O = citrate + CoA + H(+) [RHEA:16845]
  propanoyl-CoA + oxaloacetate + H2O = (2S,3S)-2-methylcitrate + CoA + H(+) [RHEA:23780]
Step 2 of 2: aconitate hydratase (EC 4.2.1.3); 2-methylisocitrate dehydratase (EC 4.2.1.99). Genes: SAMN02745129_3476 (A0A1M5XEB1)
  citrate = D-threo-isocitrate [RHEA:10336]
  (2S,3R)-3-hydroxybutane-1,2,3-tricarboxylate = 2-methyl-cis-aconitate + H2O [RHEA:17941]

Sub-pathway: succinate from succinyl-CoA (ligase route)
Step 1 of 1: succinate--CoA ligase (ADP-forming) (EC 6.2.1.5); succinate--CoA ligase (GDP-forming) (EC 6.2.1.4). Genes: sucD (SAMN02745129_4330, A0A1M5YRT3), sucC (SAMN02745129_4329, A0A1M5YRV6)
  succinate + ATP + CoA = succinyl-CoA + ADP + phosphate [RHEA:17661]
  GTP + succinate + CoA = succinyl-CoA + GDP + phosphate [RHEA:22120]

Sub-pathway: fumarate from succinate (eukaryal route)
Step 1 of 1: succinate dehydrogenase (EC 1.3.5.1). Genes: SAMN02745129_4325 (A0A1M5YRR5)
  a quinone + succinate = fumarate + a quinol [RHEA:40523]

Not placed at a step:
Other members. Genes: SAMN02745129_4324 (A0A1M5YRP7)
